Protein lipoylation via exogenous pathway in Sungouiella intermedia

Class: Protein modification. Proteins placed by automatic annotation (unreviewed entries).

Other members. Genes: SAMEA4029010_CIC11G00000003083 (A0A1L0C227)
